1-deoxy-D-xylulose 5-phosphate biosynthesis in Prauserella shujinwangii

Class: Metabolic intermediate biosynthesis. Proteins placed by automatic annotation (unreviewed entries).

Sub-pathway: 1-deoxy-D-xylulose 5-phosphate from D-glyceraldehyde 3-phosphate and pyruvate
Step 1 of 1: 1-deoxy-D-xylulose-5-phosphate synthase (EC 2.2.1.7). Genes: dxs (B0I33_101441, A0A2T0M3G9)
  D-glyceraldehyde 3-phosphate + pyruvate + H(+) = 1-deoxy-D-xylulose 5-phosphate + CO2 [RHEA:12605]
